Entner-Doudoroff pathway in Paracoccus aminovorans

Class: Carbohydrate metabolism. Proteins placed by automatic annotation (unreviewed entries).

Member: phosphogluconate dehydratase (EC 4.2.1.12). Genes: edd (SAMN04488021_10450, A0A1I2YJ85)
  6-phospho-D-gluconate = 2-dehydro-3-deoxy-6-phospho-D-gluconate + H2O [RHEA:17277]
